Murein Recycling in Shewanella oneidensis MR 1
Subsystem of EMBL GEMs Shewanella oneidensis MR 1, a genome-scale metabolic model of Shewanella oneidensis MR 1. It holds 29 reactions and 21 genes.
The model file names no subsystems; reactions are grouped by the subsystem or pathway that their identifiers have in BiGG, VMH, KEGG or MetaCyc, so a group may be only a fragment of its pathway.

1. L-alanyl-gamma-glutamate epimerase (ALAGLUE), EC 5.1.1.20
   L-alanine-D-glutamate <-> L-alanine-L-glutamate  (cytosol)

2. L-alanyl-gamma-L-glutamate peptidase (LALGP), EC 3.4.13.18
   L-alanine-L-glutamate + H2O -> L-Alanine + L-Glutamate  (cytosol)
   Genes: NP_716740.1

3. Murein D,D-endopeptidase (murein3px4p) (periplasm) (MDDEP2pp)
   H2O + Two disacharide linked murein units, tripeptide crosslinked tetrapeptide (A2pm->D-ala) (middle of chain) -> Two linked disacharide tetrapeptide and tripeptide murein units (uncrosslinked, middle of chain)  (periplasm)
   Genes: NP_716627.1 or NP_717984.1

4. Murein lytic transglycosylase (murein4p3p) (periplasm) (MLTGY2pp)
   Two linked disacharide tetrapeptide and tripeptide murein units (uncrosslinked, middle of chain) -> N-Acetyl-D-glucosamine(anhydrous)N-Acetylmuramyl-tripeptide + N-Acetyl-D-glucosamine(anhydrous)N-Acetylmuramyl-tetrapeptide  (periplasm)
   Genes: NP_716791.1 or NP_717643.1 or NP_718150.1 or NP_718842.2 or NP_720175.1

5. N-Acetyl-D-glucosamine(anhydrous)N-Acetylmuramyl-tripeptide amidase (periplasm) (AGM3PApp)
   N-Acetyl-D-glucosamine(anhydrous)N-Acetylmuramyl-tripeptide + H2O -> L-alanine-D-glutamate-meso-2,6-diaminoheptanedioate + N-Acetyl-D-glucosamine(anhydrous)N-Acetylmuramic acid  (periplasm)
   Genes: NP_716233.1

6. GlcNAc-anhMurNAc transport in via proton symport (periplasm) (AGMt2pp)
   N-Acetyl-D-glucosamine(anhydrous)N-Acetylmuramic acid [periplasm] + H+ [periplasm] -> N-Acetyl-D-glucosamine(anhydrous)N-Acetylmuramic acid [cytosol] + H+ [cytosol]
   Genes: NP_719350.1

7. N-Acetyl-D-glucosamine(anhydrous)N-Acetylmuramyl beta -1,4-N-acetylglucosaminidase (AGMH)
   N-Acetyl-D-glucosamine(anhydrous)N-Acetylmuramic acid + H2O -> N-Acetyl-D-glucosamine + 1,6-anhydrous-N-Acetylmuramate  (cytosol)
   Genes: NP_717846.1

8. N-acetylglucosamine kinase (ACGAMK), EC 2.7.1.59
   N-Acetyl-D-glucosamine + ATP -> N-Acetyl-D-glucosamine 6-phosphate + ADP + H+  (cytosol)

9. 1,6-anhydrous-N-Acetylmuramate kinase (ANHMK)
   1,6-anhydrous-N-Acetylmuramate + ATP + H2O -> N-acetylmuramate 6-phosphate + ADP + H+  (cytosol)
   Genes: NP_716933.1

10. GlcNAc-anhMurNAc tripeptide transport in via proton symport (periplasm) (AGM3Pt2pp)
   N-Acetyl-D-glucosamine(anhydrous)N-Acetylmuramyl-tripeptide [periplasm] + H+ [periplasm] -> N-Acetyl-D-glucosamine(anhydrous)N-Acetylmuramyl-tripeptide [cytosol] + H+ [cytosol]
   Genes: NP_719350.1

11. N-Acetyl-D-glucosamine(anhydrous)N-Acetylmuramyl-tripeptide amidase (AGM3PA)
   N-Acetyl-D-glucosamine(anhydrous)N-Acetylmuramyl-tripeptide + H2O -> L-alanine-D-glutamate-meso-2,6-diaminoheptanedioate + N-Acetyl-D-glucosamine(anhydrous)N-Acetylmuramic acid  (cytosol)
   Genes: NP_716058.1

12. UDP-N-acetylmuramate:L-alanyl-gamma-D-glutamyl-meso-diaminopimelate ligase (UM3PL)
   L-alanine-D-glutamate-meso-2,6-diaminoheptanedioate + ATP + UDP-N-acetylmuramate -> ADP + H+ + Phosphate + UDP-N-acetylmuramoyl-L-alanyl-D-gamma-glutamyl-meso-2,6-diaminopimelate  (cytosol)
   Genes: NP_719341.1

13. N-Acetyl-D-glucosamine(anhydrous)N-Acetylmuramyl-tripeptide beta -1,4-N-acetylglucosaminidase (AGM3PH)
   N-Acetyl-D-glucosamine(anhydrous)N-Acetylmuramyl-tripeptide + H2O -> N-Acetyl-D-glucosamine + 1,6-anhydrous-N-Acetylmuramyl-tripeptide  (cytosol)
   Genes: NP_717846.1

14. Anhydrous-N-Acetylmuramyl-tripeptide amidase (AM3PA)
   1,6-anhydrous-N-Acetylmuramyl-tripeptide + H2O -> L-alanine-D-glutamate-meso-2,6-diaminoheptanedioate + 1,6-anhydrous-N-Acetylmuramate  (cytosol)
   Genes: NP_716058.1

15. N-Acetyl-D-glucosamine(anhydrous)N-Acetylmuramyl-tetrapeptide amidase (periplasm) (AGM4PApp)
   N-Acetyl-D-glucosamine(anhydrous)N-Acetylmuramyl-tetrapeptide + H2O -> L-alanine-D-glutamate-meso-2,6-diaminoheptanedioate-D-alanine + N-Acetyl-D-glucosamine(anhydrous)N-Acetylmuramic acid  (periplasm)
   Genes: NP_716233.1

16. GlcNAc-anhMurNAc tetrapeptide transport in via proton symport (periplasm) (AGM4Pt2pp)
   N-Acetyl-D-glucosamine(anhydrous)N-Acetylmuramyl-tetrapeptide [periplasm] + H+ [periplasm] -> N-Acetyl-D-glucosamine(anhydrous)N-Acetylmuramyl-tetrapeptide [cytosol] + H+ [cytosol]
   Genes: NP_719350.1

17. N-Acetyl-D-glucosamine(anhydrous)N-Acetylmuramyl-tetrapeptide amidase (AGM4PA)
   N-Acetyl-D-glucosamine(anhydrous)N-Acetylmuramyl-tetrapeptide + H2O -> L-alanine-D-glutamate-meso-2,6-diaminoheptanedioate-D-alanine + N-Acetyl-D-glucosamine(anhydrous)N-Acetylmuramic acid  (cytosol)
   Genes: NP_716058.1

18. UDP-N-acetylmuramate:L-alanyl-gamma-D-glutamyl-meso-diaminopimelate-D-alanine ligase (UM4PL)
   L-alanine-D-glutamate-meso-2,6-diaminoheptanedioate-D-alanine + ATP + UDP-N-acetylmuramate -> ADP + H+ + Phosphate + UDP-N-acetylmuramoyl-L-alanyl-D-gamma-glutamyl-meso-2,6-diaminopimelate-D-alanine  (cytosol)
   Genes: NP_719341.1

19. UDP-N-acetylmuramoyl-L-alanyl-D-gamma-glutamyl-meso-2,6-diaminopimelate-D-alanine L,D-carboxypeptidase (UM4PCP)
   H2O + UDP-N-acetylmuramoyl-L-alanyl-D-gamma-glutamyl-meso-2,6-diaminopimelate-D-alanine -> D-Alanine + UDP-N-acetylmuramoyl-L-alanyl-D-gamma-glutamyl-meso-2,6-diaminopimelate  (cytosol)

20. N-Acetyl-D-glucosamine(anhydrous)N-Acetylmuramyl-tetrapeptide beta -1,4-N-acetylglucosaminidase (AGM4PH)
   N-Acetyl-D-glucosamine(anhydrous)N-Acetylmuramyl-tetrapeptide + H2O -> N-Acetyl-D-glucosamine + 1,6-anhydrous-N-Acetylmuramyl-tetrapeptide  (cytosol)
   Genes: NP_717846.1

21. Anhydrous-N-Acetylmuramyl-tetrapeptide amidase (AM4PA)
   1,6-anhydrous-N-Acetylmuramyl-tetrapeptide + H2O -> L-alanine-D-glutamate-meso-2,6-diaminoheptanedioate-D-alanine + 1,6-anhydrous-N-Acetylmuramate  (cytosol)
   Genes: NP_716058.1

22. Murein D,D-endopeptidase (murein5px4p) (periplasm) (MDDEP3pp)
   H2O + Two disacharide linked murein units, pentapeptide crosslinked tetrapeptide (A2pm->D-ala) (middle of chain) -> Two linked disacharide pentapeptide and tetrapeptide murein units (uncrosslinked, middle of chain)  (periplasm)
   Genes: NP_716627.1 or NP_717984.1

23. Murein D,D-endopeptidase (murein4px4px4p) (periplasm) (MDDEP4pp)
   H2O + Three disacharide linked murein units (tetrapeptide crosslinked tetrapeptide (A2pm->D-ala) & tetrapeptide corsslinked tetrapeptide (A2pm->D-ala)) (middle of chain) -> Three disacharide linked murein units (tetrapeptide crosslinked tetrapeptide (A2pm->D-ala), one uncrosslinked tetrapaptide) (middle of chain)  (periplasm)
   Genes: NP_716627.1 or NP_717984.1

24. Murein lytic transglycosylase (murein4px4p4p) (periplasm) (MLTGY4pp)
   Three disacharide linked murein units (tetrapeptide crosslinked tetrapeptide (A2pm->D-ala), one uncrosslinked tetrapaptide) (middle of chain) -> N-Acetyl-D-glucosamine(anhydrous)N-Acetylmuramyl-tetrapeptide + Two disacharide linked murein units, tetrapeptide corsslinked tetrapeptide (A2pm->D-ala) (middle of chain)  (periplasm)
   Genes: NP_716791.1 or NP_717643.1 or NP_718150.1 or NP_718842.2 or NP_720175.1

25. Murein D,D-endopeptidase (murein4px4p) (periplasm) (MDDEP1pp)
   H2O + Two disacharide linked murein units, tetrapeptide corsslinked tetrapeptide (A2pm->D-ala) (middle of chain) -> Two linked disacharide tetrapeptide murein units (uncrosslinked, middle of chain)  (periplasm)
   Genes: NP_716627.1 or NP_717984.1

26. Murein lytic transglycosylase (murein4p4p) (periplasm) (MLTGY1pp)
   Two linked disacharide tetrapeptide murein units (uncrosslinked, middle of chain) -> 2 N-Acetyl-D-glucosamine(anhydrous)N-Acetylmuramyl-tetrapeptide  (periplasm)
   Genes: NP_716791.1 or NP_717643.1 or NP_718150.1 or NP_718842.2 or NP_720175.1

27. Murein L,D-endopeptidase (murein3px3p) (periplasm) (MLDEP1pp)
   H2O + Two disacharide linked murein units, tripeptide crosslinked tripeptide (A2pm->A2pm) (middle of chain) -> Two linked disacharide tripeptide murein units (uncrosslinked, middle of chain)  (periplasm)
   Genes: NP_715690.2 or NP_717780.2 or NP_718010.1 or NP_718441.1 or NP_719740.1 or YP_007001415.1 or YP_007001416.1

28. Murein lytic transglycosylase (murein3p3p) (periplasm) (MLTGY3pp)
   Two linked disacharide tripeptide murein units (uncrosslinked, middle of chain) -> 2 N-Acetyl-D-glucosamine(anhydrous)N-Acetylmuramyl-tripeptide  (periplasm)
   Genes: NP_716791.1 or NP_717643.1 or NP_718150.1 or NP_718842.2 or NP_720175.1

29. Murein L,D-endopeptidase (murein5px3p) (periplasm) (MLDEP2pp)
   H2O + Two disacharide linked murein units, pentapeptide corsslinked tripeptide (A2pm->A2pm) (middle of chain) -> Two linked disacharide pentapeptide and tripeptide murein units (uncrosslinked, middle of chain)  (periplasm)
   Genes: NP_715690.2 or NP_717780.2 or NP_718010.1 or NP_718441.1 or NP_719740.1 or YP_007001415.1 or YP_007001416.1

Genes: NP_716058.1, NP_716233.1, NP_717846.1, NP_719350.1, NP_716933.1, NP_716740.1, NP_716627.1, NP_717984.1, NP_715690.2, NP_717780.2, NP_718010.1, NP_718441.1, NP_719740.1, YP_007001415.1, YP_007001416.1, NP_716791.1, NP_717643.1, NP_718150.1, NP_718842.2, NP_720175.1, NP_719341.1